Organism: Pelodictyon phaeoclathratiforme BU-1. Proteins placed by automatic annotation (unreviewed entries).

Sub-pathway: N(2)-acetyl-L-ornithine from L-glutamate
Step 1 of 4: amino-acid N-acetyltransferase (EC 2.3.1.1); glutamate N-acetyltransferase (EC 2.3.1.35). Genes: argJ (Ppha_1382, B4S9U9)
  L-glutamate + acetyl-CoA = N-acetyl-L-glutamate + CoA + H(+) [RHEA:24292]
  N(2)-acetyl-L-ornithine + L-glutamate = N-acetyl-L-glutamate + L-ornithine [RHEA:15349]
Step 4 of 4: acetylornithine transaminase (EC 2.6.1.11). Genes: argD (Ppha_0734, B4SE38)
  N(2)-acetyl-L-ornithine + 2-oxoglutarate = N-acetyl-L-glutamate 5-semialdehyde + L-glutamate [RHEA:18049]

Sub-pathway: carbamoyl phosphate from bicarbonate
Step 1 of 1: carbamoyl-phosphate synthase (glutamine-hydrolyzing) (EC 6.3.5.5). Genes: carA (Ppha_0218, B4SBN0)
  hydrogencarbonate + L-glutamine + 2 ATP + H2O = carbamoyl phosphate + L-glutamate + 2 ADP + phosphate + 2 H(+) [RHEA:18633]
  L-glutamine + H2O = L-glutamate + NH4(+) [RHEA:15889]

Sub-pathway: L-arginine from L-ornithine and carbamoyl phosphate
Step 1 of 3: ornithine carbamoyltransferase (EC 2.1.3.3). Genes: argF (Ppha_1380, B4S9U7)
  carbamoyl phosphate + L-ornithine = L-citrulline + phosphate + H(+) [RHEA:19513]

Pathway: L-arginine biosynthesis (amino-acid biosynthesis) in Pelodictyon phaeoclathratiforme BU-1.
